Sphingolipid metabolism - Microbacterium plantarum
KEGG pathway mpln00600
Organism: Microbacterium plantarum (Prokaryotes > Bacteria > Actinomycetota > Microbacterium)
Projected from a reference pathway through KEGG orthologs, so not all of it need apply to this organism.
Only part of this genome's gene assignments is listed here.
Class: Metabolism > Lipid metabolism

[Reactions]
* Digalactosylceramide => Galactosylceramide. Digalactosylceramide + H2O <=> Galactosylceramide + D-Galactose (R04019, EC 3.2.1.22). Catalysed by alpha-galactosidase: VC184_01220, VC184_10880, VC184_10885.
* Gangliotriaosylceramide-II3 sulfate => Lactosylceramide sulfate. Gangliotriaosylceramide-II3 sulfate + H2O <=> Lactosylceramide sulfate + N-Acetyl-D-galactosamine (R12963, EC 3.2.1.52). Catalysed by hexosaminidase: VC184_12540.
* Globoside => alpha-D-Galactosyl-(1->4)-beta-D-galactosyl-(1->4)-beta-D-glucosyl-(1<->1)-ceramide. alpha-D-Galactosyl-(1->4)-beta-D-galactosyl-(1->4)-beta-D-glucosyl-(1<->1)-ceramide + N-Acetyl-D-galactosamine <=> Globoside + H2O (R04184, EC 3.2.1.52). Catalysed by hexosaminidase: VC184_12540.
* alpha-D-Galactosyl-(1->4)-beta-D-galactosyl-(1->4)-beta-D-glucosyl-(1<->1)-ceramide => Lactosylceramide. alpha-D-Galactosyl-(1->4)-beta-D-galactosyl-(1->4)-beta-D-glucosyl-(1<->1)-ceramide + H2O <=> D-Galactose + Lactosylceramide (R03618, EC 3.2.1.22). Catalysed by alpha-galactosidase: VC184_01220, VC184_10880, VC184_10885.
* N-Acetyl-D-galactosaminyl-(N-acetylneuraminyl)-D-galactosyl-D-glucosylceramide => GM3. N-Acetyl-D-galactosaminyl-(N-acetylneuraminyl)-D-galactosyl-D-glucosylceramide + H2O <=> GM3 + N-Acetyl-D-galactosamine (R04586, EC 3.2.1.52). Catalysed by hexosaminidase: VC184_12540.
* GA2 => Lactosylceramide. GA2 + H2O <=> Lactosylceramide + N-Acetyl-D-galactosamine (R03492, EC 3.2.1.52). Catalysed by hexosaminidase: VC184_12540.
